Protoheme biosynthesis in Kiloniella litopenaei

Class: Porphyrin-containing compound metabolism. Proteins placed by automatic annotation (unreviewed entries).

Sub-pathway: protoheme from protoporphyrin-IX
Step 1 of 1: protoporphyrin ferrochelatase (EC 4.98.1.1); coproporphyrin ferrochelatase (EC 4.99.1.9). Genes: hemH (WH95_03710, A0A0M2RFR6)
  heme b + 2 H(+) = protoporphyrin IX + Fe(2+) [RHEA:22584]
  Fe-coproporphyrin III + 2 H(+) = coproporphyrin III + Fe(2+) [RHEA:49572]
